Pentose phosphate pathway in Catenovulum agarivorans DS-2

Class: Carbohydrate degradation. Proteins placed by automatic annotation (unreviewed entries).

Sub-pathway: D-ribose 5-phosphate from D-ribulose 5-phosphate (non-oxidative stage)
Step 1 of 1: ribose-5-phosphate isomerase (EC 5.3.1.6). Genes: rpiA (DS2_03295, W7QHZ3)
  aldehydo-D-ribose 5-phosphate = D-ribulose 5-phosphate [RHEA:14657]

Sub-pathway: D-glyceraldehyde 3-phosphate and beta-D-fructose 6-phosphate from D-ribose 5-phosphate and D-xylulose 5-phosphate (non-oxidative stage)
Step 2 of 3: transaldolase (EC 2.2.1.2). Genes: tal (DS2_16754, W7QSZ8)
  D-sedoheptulose 7-phosphate + D-glyceraldehyde 3-phosphate = D-erythrose 4-phosphate + beta-D-fructose 6-phosphate [RHEA:17053]

Sub-pathway: D-ribulose 5-phosphate from D-glucose 6-phosphate (oxidative stage)
Step 1 of 3: glucose-6-phosphate dehydrogenase (NADP(+)) (EC 1.1.1.49); glucose-6-phosphate dehydrogenase [NAD(P)(+)] (EC 1.1.1.363). Genes: zwf (DS2_01270, W7QH86)
  D-glucose 6-phosphate + NADP(+) = 6-phospho-D-glucono-1,5-lactone + NADPH + H(+) [RHEA:15841]
Step 2 of 3: 6-phosphogluconolactonase (EC 3.1.1.31). Genes: pgl (DS2_01275, W7R3W0)
  6-phospho-D-glucono-1,5-lactone + H2O = 6-phospho-D-gluconate + H(+) [RHEA:12556]
Step 3 of 3: phosphogluconate dehydrogenase (NADP(+)-dependent, decarboxylating) (EC 1.1.1.44). Genes: DS2_17442 (W7QJU4), DS2_04265 (W7QU45), DS2_01315 (W7QX59)
  6-phospho-D-gluconate + NADP(+) = D-ribulose 5-phosphate + CO2 + NADPH [RHEA:10116]
